A KEGG organism pathway
Organism: Pleionea litopenaei (Prokaryotes > Bacteria > other Gammaproteobacteria > Pleionea)
Derived from the reference map by orthology, which does not show that the pathway is active here.

## Genes
* mutS (Q9312_03420): DNA mismatch repair protein MutS [K03555]
* mutL (Q9312_08755): DNA mismatch repair endonuclease MutL [K03572]
* mutH (Q9312_11090): DNA mismatch repair endonuclease MutH [K03573]
* uvrD (Q9312_13055): DNA helicase II [K03657; EC 5.6.2.4]
* xseA (Q9312_08015): exodeoxyribonuclease VII large subunit [K03601; EC 3.1.11.6]
* Q9312_15775: exodeoxyribonuclease VII small subunit [K03602; EC 3.1.11.6]
* recJ (Q9312_06740): single-stranded-DNA-specific exonuclease RecJ [K07462; EC 3.1.-.-]
* ssb (Q9312_08500): single-stranded DNA-binding protein [K03111]
* dnaE (Q9312_17300): DNA polymerase III subunit alpha [K02337; EC 2.7.7.7]
* dnaN (Q9312_12480): DNA polymerase III subunit beta [K02338; EC 2.7.7.7]
* holA (Q9312_15165): DNA polymerase III subunit delta [K02340; EC 2.7.7.7]
* Q9312_02090: hypothetical protein [K02341; EC 2.7.7.7]
* Q9312_04550: 3'-5' exonuclease [K02342; EC 2.7.7.7]
* dnaQ (Q9312_06090): DNA polymerase III subunit epsilon [K02342; EC 2.7.7.7]
* Q9312_05805: DNA polymerase III subunit chi [K02339; EC 2.7.7.7]
* ligA (Q9312_02395): NAD-dependent DNA ligase LigA [K01972; EC 6.5.1.2]
* Q9312_15530: Dam family site-specific DNA-(adenine-N6)-methyltransferase [K06223; EC 2.1.1.72]

The pathway described above: Mismatch repair - Pleionea litopenaei
KEGG pathway plei03430
Class: Genetic Information Processing > Replication and repair
